Carbohydrate-active enzymes of one genome, by CAZy family (locus or protein name [GenBank protein]).
Glycoside Hydrolases (GH) in 4 proteins; GlycosylTransferases (GT) in 9 proteins; Carbohydrate Esterases (CE) in 1 proteins; Carbohydrate-Binding Modules (CBM) in 4 proteins

GH77
  INQ86_03055 [QYC75913.1]
GH171
  INQ86_01050 [QYC76409.1]
GT5
  INQ86_02170 (GlgA) [QYC76607.1]
GT19
  INQ86_04810 (LpxB) [QYC76219.1]
GT28
  INQ86_01990 (MurG) [QYC76572.1]
GT30
  INQ86_03710 (WaaA) [QYC76022.1]
GT35
  INQ86_03925 [QYC76058.1]
GT44
  INQ86_03480 [QYC75988.1]
  INQ86_03475 [QYC75987.1]
GT119
  INQ86_01985 (FtsW) [QYC76571.1]
  INQ86_01705 [QYC76523.1]
CE11
  INQ86_00675 [QYC76343.1]
CBM48+GH13
  INQ86_02825 [QYC75873.1]
  INQ86_02555 (GlgB) [QYC75826.1]
CBM50
  INQ86_01025 [QYC76405.1]
CBM50+CBM50
  INQ86_01980 [QYC76570.1]

The entry described above is Chlamydia suis 5.2.1.4-1.